# DNA damage response > base excision repair (BER) > uracil repair DNA glycosylase (UNG)

Organism: Malus domestica
Source: MapMan bin assignment (PLAZA 5.0)

Genes assigned to this bin (2):
- MD16G1006100
- MD03G1100100

Identifier: 14.5.9
Parent bin: DNA damage response > base excision repair (BER)
